Transport, extracellular in Rhodococcus kunmingensis DSM 45001
Subsystem of EMBL GEMs Rhodococcus kunmingensis DSM 45001, a genome-scale metabolic model of Rhodococcus kunmingensis DSM 45001. It holds 27 reactions and 19 genes.
The model file names no subsystems; reactions are grouped by the subsystem or pathway that their identifiers have in BiGG, VMH, KEGG or MetaCyc, so a group may be only a fragment of its pathway.

reaction | equation | compartment | EC | gene rule | PMID
ABUTt2r: 4 aminobutyrate reversible transport in via proton symport | 4-Aminobutanoate [extracellular space] + H+ [extracellular space] <=> 4-Aminobutanoate [cytosol] + H+ [cytosol] | several | - | WP_068277511.1 or WP_084435897.1 | -
ACALDt: Acetaldehyde reversible transport | Acetaldehyde [extracellular space] <=> Acetaldehyde [cytosol] | several | - | none (spontaneous) | -
ARGt2r: L arganine reversible transport via proton symport | L-Arginine [extracellular space] + H+ [extracellular space] => L-Arginine [cytosol] + H+ [cytosol] | several | - | WP_068278823.1 | -
ARGt5r: ARGtiDF | L-Arginine [extracellular space] <=> L-Arginine [cytosol] | several | - | WP_084436466.1 | -
BZt: Benzoate transport (diffusion) | Benzoate [extracellular space] <=> Benzoate [cytosol] | several | - | none (spontaneous) | -
CO2t: CO2 transporter via diffusion | CO2 [extracellular space] <=> CO2 [cytosol] | several | - | none (spontaneous) | -
COt: CO transporter via diffusion | Carbon monoxide [cytosol] <=> Carbon monoxide [extracellular space] | several | - | - | -
DADNt2: Deoxyadenosine transport in via proton symport | Deoxyadenosine [extracellular space] + H+ [extracellular space] => Deoxyadenosine [cytosol] + H+ [cytosol] | several | - | - | -
GLCt2: D-glucose transport in via proton symport | D-Glucose [extracellular space] + H+ [extracellular space] => D-Glucose [cytosol] + H+ [cytosol] | several | - | WP_068269686.1 | -
GLYCt: Glycerol transport via channel | Glycerol [cytosol] <=> Glycerol [extracellular space] | several | - | WP_068278032.1 | -
GUAt2r: Guanine reversible transport via proton symport | Guanine [extracellular space] + H+ [extracellular space] => Guanine [cytosol] + H+ [cytosol] | several | - | WP_084436419.1 | -
H2Ot: H2O transport via diffusion | H2O [extracellular space] <=> H2O [cytosol] | several | - | none (spontaneous) | -
H2St | Hydrogen sulfide [extracellular space] <=> Hydrogen sulfide [cytosol] | several | - | none (spontaneous) | -
HXANt2r: Hypoxanthine reversible transport via proton symport | H+ [extracellular space] + Hypoxanthine [extracellular space] => H+ [cytosol] + Hypoxanthine [cytosol] | several | - | WP_084436419.1 | -
Kt2r: Potassium reversible transport  via proton symport | H+ [extracellular space] + Potassium [extracellular space] => H+ [cytosol] + Potassium [cytosol] | several | - | WP_068272409.1 | -
LCTSt: Lactose transport via proton symport | H+ [extracellular space] + Lactose [extracellular space] <=> H+ [cytosol] + Lactose [cytosol] | several | - | - | -
LYSt5r: LYStiDF | L-Lysine [extracellular space] <=> L-Lysine [cytosol] | several | - | WP_084436466.1 | -
NAt3_1: Sodium proton antiporter  HNA is 11 | Sodium [cytosol] + H+ [extracellular space] => H+ [cytosol] + Sodium [extracellular space] | several | - | WP_068271306.1 or WP_068274212.1 or WP_068276558.1 or WP_068278609.1 or WP_084436693.1 or WP_084436770.1 | -
NH4t: Ammonia reversible transport | Ammonium [extracellular space] <=> Ammonium [cytosol] | several | - | WP_068269598.1 (can also be spontaneous) | -
NOt: NO transport (diffusion) | Nitric oxide [extracellular space] <=> Nitric oxide [cytosol] | several | - | - | -
O2t: O2 transport  diffusion | O2 [extracellular space] <=> O2 [cytosol] | several | - | none (spontaneous) | -
PNTOt2: Pantothenate reversible transport via proton symport | H+ [extracellular space] + (R)-Pantothenate [extracellular space] <=> H+ [cytosol] + (R)-Pantothenate [cytosol] | several | - | WP_068279708.1 | -
PROt2r: L proline reversible transport via proton symport | H+ [extracellular space] + L-Proline [extracellular space] <=> H+ [cytosol] + L-Proline [cytosol] | several | - | WP_084436135.1 | -
SPMDt3: Spermidine transport out via proton antiport | Spermidine [cytosol] + H+ [extracellular space] => H+ [cytosol] + Spermidine [extracellular space] | several | - | WP_068270002.1 | -
SUCCt2r: Succinate transport via proton symport | H+ [extracellular space] + Succinate [extracellular space] <=> H+ [cytosol] + Succinate [cytosol] | several | - | WP_068269362.1 | -
ORNt: Ornithine transport via diffusion | Ornithine [extracellular space] <=> Ornithine [cytosol] | several | - | WP_084436466.1 | -
PTRCORNt7: Putrescine/ornithine antiporter | Ornithine [cytosol] + Putrescine [extracellular space] <=> Putrescine [cytosol] + Ornithine [extracellular space] | several | - | - | -

Genes: WP_068277511.1, WP_084435897.1, WP_068278823.1, WP_084436466.1, WP_068269686.1, WP_068278032.1, WP_084436419.1, WP_068272409.1, WP_068271306.1, WP_068274212.1, WP_068276558.1, WP_068278609.1, WP_084436693.1, WP_084436770.1, WP_068269598.1, WP_068279708.1, WP_084436135.1, WP_068270002.1, WP_068269362.1